Organism: Clostridium tyrobutyricum DIVETGP. Proteins placed by automatic annotation (unreviewed entries).

Member: molybdopterin molybdotransferase (EC 2.10.1.1). Genes: CTDIVETGP_0663 (W6N2I2), CTDIVETGP_0860 (W6N4B0), CTDIVETGP_2355 (W6N7L4)
  adenylyl-molybdopterin + molybdate = Mo-molybdopterin + AMP + H(+) [RHEA:35047]
Member: GTP 3',8-cyclase (EC 4.1.99.22). Genes: moaA (CTDIVETGP_0370, W6N370)
  GTP + AH2 + S-adenosyl-L-methionine = (8S)-3',8-cyclo-7,8-dihydroguanosine 5'-triphosphate + 5'-deoxyadenosine + L-methionine + A + H(+) [RHEA:49576]
Member: cyclic pyranopterin monophosphate synthase (EC 4.6.1.17). Genes: moaC (CTDIVETGP_0664, W6N5Q5)
  (8S)-3',8-cyclo-7,8-dihydroguanosine 5'-triphosphate = cyclic pyranopterin phosphate + diphosphate [RHEA:49580]
Other members. Genes: CTDIVETGP_0365 (W6N367)

Pathway: molybdopterin biosynthesis (cofactor biosynthesis) in Clostridium tyrobutyricum DIVETGP.
